Riboflavin/FAD biosynthesis in Candidatus Nitrosymbiomonas proteolyticus

Genome GCA_017347465.1 (Other_Bacteria); 8 of 12 orthologous groups present.

- ribA, GTP cyclohydrolase II (COG0807; EC 3.5.4.25): NPRO_03270 (BBO22732.1, 399 aa)
- ArfB, 2-amino-5-formylamino-6-ribosylaminopyrimidin-4-one 5'-monophosphate deformylase (COG1402; EC 3.5.1.102): NPRO_00020 (BBO22407.1, 255 aa)
- RibD1, Diaminohydroxyphosphoribosylaminopyrimidine deaminase (COG0117; EC 3.5.4.26): NPRO_02580 (BBO22663.1, 353 aa)
- RibD2, 5-amino-6-(5-phosphoribosylamino)uracil reductase (COG1985; EC 1.1.1.193): NPRO_02580 (BBO22663.1, 353 aa), NPRO_09700 (BBO23375.1, 420 aa)
- RibB, 3,4-dihydroxy-2-butanone 4-phosphate synthase (COG0108; EC 4.1.99.12): NPRO_03270 (BBO22732.1, 399 aa)
- RibE, 6,7-dimethyl-8-ribityllumazine synthase (COG0054; EC 2.5.1.78): NPRO_11010 (BBO23506.1, 147 aa)
- RibC, Riboflavin synthase (COG0307; EC 2.5.1.9): NPRO_13150 (BBO23720.1, 194 aa)
- RibF1, FAD synthase (COG0196; EC 2.7.7.2): NPRO_05960 (BBO23001.1, 312 aa)
Not found in this genome: gch3 (COG2429), RibCA (COG1731), RifK (COG1339), RibL (COG0615)
